# Tryptophan metabolism - Bactrocera dorsalis (oriental fruit fly)
KEGG pathway bdr00380
Organism: Bactrocera dorsalis (oriental fruit fly) (Eukaryotes > Animals > Insects > Diptera)
Genes are placed on KEGG's reference pathway by orthology. The organism may not use every step.
Class: Metabolism > Amino acid metabolism

## Melatonin biosynthesis, animals, tryptophan => serotonin => melatonin (module M00037, partly present)
1) L-Tryptophan => 5-Hydroxy-L-tryptophan. Tetrahydrobiopterin + L-Tryptophan + Oxygen <=> 5-Hydroxy-L-tryptophan + Dihydrobiopterin + H2O (R01814, EC 1.14.16.4). Catalysed by tryptophan 5-monooxygenase: Trhn (105232770).
2) 5-Hydroxy-L-tryptophan => Serotonin. 5-Hydroxy-L-tryptophan <=> Serotonin + CO2 (R02701, EC 4.1.1.28). Catalysed by aromatic-L-amino-acid/L-tryptophan decarboxylase: 105222255.
3) Serotonin => N-Acetylserotonin. Acetyl-CoA + Serotonin <=> CoA + N-Acetylserotonin (R02911, EC 2.3.1.87). Catalysed by arylalkylamine N-acetyltransferase: speck (125780252), 105225353.
4) N-Acetylserotonin => Melatonin. Reaction R03130. No gene is listed for this step.

## Further reactions
* L-Tryptophan => L-Formylkynurenine. L-Tryptophan + Oxygen <=> L-Formylkynurenine (R00678, EC 1.13.11.11). Catalysed by tryptophan 2,3-dioxygenase: vermilion (105224340).
* L-Formylkynurenine => L-Kynurenine. L-Formylkynurenine + H2O <=> Formate + L-Kynurenine (R01959, EC 3.5.1.9). Catalysed by arylformamidase: 105221826.
* L-Kynurenine => 3-Hydroxy-L-kynurenine. L-Kynurenine + Oxygen + NADPH + H+ <=> 3-Hydroxy-L-kynurenine + NADP+ + H2O (R01960, EC 1.14.13.9). Catalysed by kynurenine 3-monooxygenase: cn (105228982).
* L-Tryptophan => Tryptamine. L-Tryptophan <=> Tryptamine + CO2 (R00685, EC 4.1.1.105, 4.1.1.28). Catalysed by aromatic-L-amino-acid/L-tryptophan decarboxylase: 105222255.
* 3-Hydroxyanthranilate => Cinnavalininate. 2 3-Hydroxyanthranilate + 4 Oxygen <=> Cinnavalininate + 2 Superoxide + 2 Hydrogen peroxide + 2 H+ (R02670, EC 1.11.1.6). Catalysed by catalase: 105227717.
* Indole-3-acetaldehyde => Indole-3-acetate. Indole-3-acetaldehyde + NAD+ + H2O <=> Indole-3-acetate + NADH + H+ (R02678, EC 1.2.1.3). Catalysed by aldehyde dehydrogenase (NAD+): 105224514, Aldh (105228363); aldehyde dehydrogenase family 7 member A1: Aldh7A1 (105232622).
* Formylanthranilate => Anthranilate. Formylanthranilate + H2O <=> Formate + Anthranilate (R00988, EC 3.5.1.9). Catalysed by arylformamidase: 105221826.
* L-Kynurenine => 4-(2-Aminophenyl)-2,4-dioxobutanoate. L-Kynurenine + 2-Oxoglutarate <=> 4-(2-Aminophenyl)-2,4-dioxobutanoate + L-Glutamate (R01956, EC 2.6.1.7). Catalysed by kynurenine---oxoglutarate transaminase / cysteine-S-conjugate beta-lyase / glutamine---phenylpyruvate transaminase: Kyat (105226067).
* 3-Hydroxy-L-kynurenine => 4-(2-Amino-3-hydroxyphenyl)-2,4-dioxobutanoate. 3-Hydroxy-L-kynurenine + 2-Oxoglutarate <=> 4-(2-Amino-3-hydroxyphenyl)-2,4-dioxobutanoate + L-Glutamate (R04171, EC 2.6.1.7). Catalysed by kynurenine---oxoglutarate transaminase / cysteine-S-conjugate beta-lyase / glutamine---phenylpyruvate transaminase: Kyat.
* 3-Hydroxykynurenamine => 4,8-Dihydroxyquinoline. 3-Hydroxykynurenamine + Oxygen <=> 4,8-Dihydroxyquinoline + Ammonia + Hydrogen peroxide (R04907, EC 1.4.3.4). Catalysed by monoamine oxidase: shps (125779983).
* 2-Oxoadipate => Glutaryl-CoA. 2-Oxoadipate + CoA + NAD+ <=> Glutaryl-CoA + CO2 + NADH + H+ (R01933, EC 1.2.1.-). Catalysed by dihydrolipoyl dehydrogenase: 105224030; 2-oxoglutarate dehydrogenase E2 component (dihydrolipoamide succinyltransferase): 105226643; 2-oxoadipate dehydrogenase E1 component: 105232512.
* Glutaryl-CoA => Crotonoyl-CoA. Glutaryl-CoA + Electron-transferring flavoprotein <=> Crotonoyl-CoA + Reduced electron-transferring flavoprotein + CO2 (R02488, EC 1.3.8.6). Catalysed by glutaryl-CoA dehydrogenase: 105231329.
* Crotonoyl-CoA => (S)-3-Hydroxybutanoyl-CoA. (S)-3-Hydroxybutanoyl-CoA <=> Crotonoyl-CoA + H2O (R03026, EC 4.2.1.17). Catalysed by enoyl-CoA hydratase: Echs1 (105232833); enoyl-CoA hydratase / long-chain 3-hydroxyacyl-CoA dehydrogenase: Mtpalpha (105224381).
* Acetoacetyl-CoA => Acetyl-CoA. 2 Acetyl-CoA <=> CoA + Acetoacetyl-CoA (R00238, EC 2.3.1.9). Catalysed by acetyl-CoA C-acetyltransferase: Acat2 (105232621), 105225329, 105225558.
* 5-Hydroxy-N-formylkynurenine => 5-Hydroxykynurenine. 5-Hydroxy-N-formylkynurenine + H2O <=> 5-Hydroxykynurenine + Formate (R04911, EC 3.5.1.9). Catalysed by arylformamidase: 105221826.
* 5-Hydroxykynurenine => 5-Hydroxykynurenamine. 5-Hydroxykynurenamine + CO2 <=> 5-Hydroxykynurenine (R04909, EC 4.1.1.28). Catalysed by aromatic-L-amino-acid/L-tryptophan decarboxylase: 105222255.
* 5-Hydroxykynurenamine => 4,6-Dihydroxyquinoline. 5-Hydroxykynurenamine + H2O + Oxygen <=> 4,6-Dihydroxyquinoline + Ammonia + Hydrogen peroxide + H2O (R04908, EC 1.4.3.4). Catalysed by monoamine oxidase: shps.
* Serotonin => 5-Hydroxyindoleacetaldehyde. Serotonin + H2O + Oxygen <=> 5-Hydroxyindoleacetaldehyde + Ammonia + Hydrogen peroxide (R02908, EC 1.4.3.4). Catalysed by monoamine oxidase: shps.
* 5-Hydroxyindoleacetaldehyde => 5-Hydroxyindoleacetate. 5-Hydroxyindoleacetaldehyde + NAD+ + H2O <=> 5-Hydroxyindoleacetate + H+ + NADH (R04903, EC 1.2.1.3). Catalysed by aldehyde dehydrogenase (NAD+): 105224514, Aldh; aldehyde dehydrogenase family 7 member A1: Aldh7A1.
* Tryptamine => Indole-3-acetaldehyde. Tryptamine + H2O + Oxygen <=> Indole-3-acetaldehyde + Ammonia + Hydrogen peroxide (R02173, EC 1.4.3.4). Catalysed by monoamine oxidase: shps.
